1-deoxy-D-xylulose 5-phosphate biosynthesis in Acinetobacter schindleri NIPH 900

Class: Metabolic intermediate biosynthesis. Proteins placed by automatic annotation (unreviewed entries).

Sub-pathway: 1-deoxy-D-xylulose 5-phosphate from D-glyceraldehyde 3-phosphate and pyruvate
Step 1 of 1: 1-deoxy-D-xylulose-5-phosphate synthase (EC 2.2.1.7). Genes: dxs (F965_02667, N8XSU6)
  D-glyceraldehyde 3-phosphate + pyruvate + H(+) = 1-deoxy-D-xylulose 5-phosphate + CO2 [RHEA:12605]
